Path2Models BMID000000140484: genome-scale metabolic model of Trichinella spiralis
Generated automatically from KEGG and MetaCyc with the SuBliMinaL Toolbox for the Path2Models project (PMID 24180668). The file also holds 967 placeholder transport steps without genes, one for each metabolite, which are not listed.

The model has 904 reactions, 1876 metabolites and 470 genes. Metabolites by compartment: intracellular 922, extracellular 921, biomass 33.
The model assigns no subsystems; reactions are grouped by the KEGG pathway of their KEGG reaction, so a group may be only a fragment of its pathway. Arrows are two-way because the pipeline did not curate directions.

Subsystems (reactions, genes):
- Purine metabolism: 82, 79
- Pyrimidine metabolism: 59, 57
- Fatty acid biosynthesis: 44, 8
- Glycolysis / Gluconeogenesis: 36, 26
- Valine, leucine and isoleucine degradation: 34, 23
- Fatty acid degradation: 33, 19
- Metabolism of xenobiotics by cytochrome P450: 32, 4
- Pyruvate metabolism: 31, 24
- Fatty acid elongation: 30, 16
- Amino sugar and nucleotide sugar metabolism: 29, 28
- Carbon fixation pathways in prokaryotes: 27, 37
- Glycerophospholipid metabolism: 27, 30
- Citrate cycle (TCA cycle): 26, 22
- Arginine and proline metabolism: 25, 17
- N-Glycan biosynthesis: 24, 23
- Aminoacyl-tRNA biosynthesis: 23, 29
- Inositol phosphate metabolism: 22, 26
- Sphingolipid metabolism: 21, 14
- Starch and sucrose metabolism: 20, 18
- Tryptophan metabolism: 19, 11
- Propanoate metabolism: 18, 14
- Glutathione metabolism: 18, 17
- Pentose phosphate pathway: 17, 15
- Alanine, aspartate and glutamate metabolism: 17, 12
- Carbon fixation in photosynthetic organisms: 16, 16
- One carbon pool by folate: 16, 9
- Cysteine and methionine metabolism: 16, 10
- Methane metabolism: 15, 18
- Butanoate metabolism: 15, 19
- Glyoxylate and dicarboxylate metabolism: 15, 16
- Various types of N-glycan biosynthesis: 15, 17
- Folate biosynthesis: 15, 7
- Fructose and mannose metabolism: 14, 12
- Reactions with no subsystem: 14, 17
- Ubiquinone and other terpenoid-quinone biosynthesis: 14, 6
- Tyrosine metabolism: 14, 9
- Ether lipid metabolism: 13, 14
- Glycine, serine and threonine metabolism: 12, 12
- Lysine degradation: 12, 17
- Nicotinate and nicotinamide metabolism: 12, 12
- Drug metabolism - other enzymes: 12, 11
- Galactose metabolism: 11, 13
- Pantothenate and CoA biosynthesis: 11, 7
- Biosynthesis of unsaturated fatty acids: 10, 7
- Terpenoid backbone biosynthesis: 10, 13
- beta-Alanine metabolism: 10, 9
- Phenylalanine metabolism: 10, 8
- Selenocompound metabolism: 10, 10
- Glycerolipid metabolism: 8, 11
- Phenylalanine, tyrosine and tryptophan biosynthesis: 8, 2
- Drug metabolism - cytochrome P450: 8, 4
- Sulfur metabolism: 7, 5
- Glycosaminoglycan biosynthesis - heparan sulfate / heparin: 7, 4
- Retinol metabolism: 7, 4
- Porphyrin and chlorophyll metabolism: 7, 8
- Steroid hormone biosynthesis: 7, 2
- Pentose and glucuronate interconversions: 6, 6
- Taurine and hypotaurine metabolism: 6, 6
- Valine, leucine and isoleucine biosynthesis: 6, 1
- Glycosylphosphatidylinositol(GPI)-anchor biosynthesis: 6, 8
- Nitrogen metabolism: 5, 4
- Other types of O-glycan biosynthesis: 5, 7
- Isoquinoline alkaloid biosynthesis: 5, 3
- Vitamin B6 metabolism: 5, 1
- Lipoic acid metabolism: 5, 3
- Chloroalkane and chloroalkene degradation: 5, 2
- Ascorbate and aldarate metabolism: 4, 3
- D-Glutamine and D-glutamate metabolism: 4, 4
- Glycosaminoglycan degradation: 4, 3
- Glycosaminoglycan biosynthesis - chondroitin sulfate / dermatan sulfate: 4, 4
- Glycosphingolipid biosynthesis - ganglio series: 4, 2
- Thiamine metabolism: 4, 2
- Primary bile acid biosynthesis: 4, 1
- Benzoate degradation: 3, 4
- Synthesis and degradation of ketone bodies: 3, 3
- Cyanoamino acid metabolism: 3, 3
- Glucosinolate biosynthesis: 3, 1
- Histidine metabolism: 3, 3
- Riboflavin metabolism: 3, 9
- Betalain biosynthesis: 2, 2
- Tropane, piperidine and pyridine alkaloid biosynthesis: 2, 1
- Mucin type O-Glycan biosynthesis: 2, 5
- Arachidonic acid metabolism: 2, 6
- Biotin metabolism: 2, 1
- alpha-Linolenic acid metabolism: 2, 5
- Caprolactam degradation: 2, 3
- Aminobenzoate degradation: 1, 2
- Novobiocin biosynthesis: 1, 1
- Indole alkaloid biosynthesis: 1, 1
- Streptomycin biosynthesis: 1, 2
- Tetracycline biosynthesis: 1, 1
- Aflatoxin biosynthesis: 1, 1
- Lysine biosynthesis: 1, 1
- Phosphonate and phosphinate metabolism: 1, 1
- Linoleic acid metabolism: 1, 5

Biomass reaction BIOMASS_REACTION: glycine + L-tyrosine zwitterion + L-aspartate(1-) + L-lysinium(1+) + L-threonine zwitterion + L-isoleucine zwitterion + L-leucine zwitterion + L-valine zwitterion + L-argininium(1+) + L-asparagine zwitterion + glutamate(1-) + L-glutamine zwitterion + L-proline + L-histidine zwitterion + L-alanine zwitterion + L-serine + L-cysteine zwitterion + L-methionine zwitterion + L-phenylalanine + L-tryptophan zwitterion + AMP + GMP(3-) + CMP + UMP(2-) + dAMP + dGMP(2-) + dCMP(2-) + dTMP + glycogen + ATP => ADP + phosphate + biomass